L-phenylalanine degradation in Stegodyphus mimosarum

Class: Amino-acid degradation. Proteins placed by automatic annotation (unreviewed entries).

Sub-pathway: acetoacetate and fumarate from L-phenylalanine
Step 1 of 6: phenylalanine 4-monooxygenase (EC 1.14.16.1). Genes: X975_23273 (A0A087T292)
  (6R)-L-erythro-5,6,7,8-tetrahydrobiopterin + L-phenylalanine + O2 = (4aS,6R)-4a-hydroxy-L-erythro-5,6,7,8-tetrahydrobiopterin + L-tyrosine [RHEA:20273]
Step 2 of 6: tyrosine transaminase (EC 2.6.1.5); aromatic-amino-acid transaminase (EC 2.6.1.57). Genes: X975_25532 (A0A087T8N5), X975_00874 (A0A087TMT0)
  L-tyrosine + 2-oxoglutarate = 3-(4-hydroxyphenyl)pyruvate + L-glutamate [RHEA:15093]
Step 4 of 6: homogentisate 1,2-dioxygenase (EC 1.13.11.5). Genes: X975_13491 (A0A087UNY1)
  homogentisate + O2 = 4-maleylacetoacetate + H(+) [RHEA:15449]
Step 5 of 6: maleylacetoacetate isomerase (EC 5.2.1.2). Genes: X975_25130 (A0A087THL3)
  4-maleylacetoacetate = 4-fumarylacetoacetate [RHEA:14817]
Step 6 of 6: fumarylacetoacetase (EC 3.7.1.2). Genes: X975_10489 (A0A087T8H8), X975_10490 (A0A087T8H9)
  4-fumarylacetoacetate + H2O = acetoacetate + fumarate + H(+) [RHEA:10244]

Not placed at a step:
Other members. Genes: X975_18085 (A0A087TFP6)
